Ligand: GRN
Organism: Ovis aries

Receptors in cell-cell communication lists:
TNFRSF1A: listed by ConnectomeDB2025; inferred from the human pair; PMID 21393509
TNFRSF1B: listed by ConnectomeDB2025; inferred from the human pair; PMID 21393509